Pathway: Methane metabolism - Pseudomonas brassicacearum subsp. brassicacearum NFM421
KEGG pathway pba00680
Organism: Pseudomonas brassicacearum subsp. brassicacearum NFM421 (Prokaryotes > Bacteria > other Gammaproteobacteria > Pseudomonas)
The steps and any description are KEGG's general ones. This genome's genes are matched to them by orthology.
Class: Metabolism > Energy metabolism

Methane is metabolized principally by methanotrophs and methanogens in the global carbon cycle. Methanotrophs consume methane as the only source of carbon, while methanogens produce methane as a metabolic byproduct. Methylotrophs, which are microorganisms that can obtain energy for growth by oxidizing one-carbon compounds, such as methanol and methane, are situated between methanotrophs and methanogens. Methanogens can obtain energy for growth by converting a limited number of substrates to methane under anaerobic conditions. Three types of methanogenic pathways are known: CO2 to methane, methanol to methane, and acetate to methane. Methanogens use 2-mercaptoethanesulfonate (CoM; coenzyme M) as the terminal methyl carrier in methanogenesis and have four enzymes for CoM biosynthesis. Coenzyme B-Coenzyme M heterodisulfide reductase (Hdr), requiring for the final reaction steps of methanogenic pathway, is divided into two types: cytoplasmic HdrABC in most methanogens and membrane-bound HdrED in Methanosarcina species. In methanotrophs and methyltrophs methane is oxidized to form formaldehyde, which is at the diverging point for further oxidation to CO2 for energy source and assimilation for biosynthesis. There are three pathways that convert formaldehyde to C2 or C3 compounds: serine pathway, ribulose monophosphate pathway, and xylulose monophosphate pathway. The first two pathways are found in prokaryotes and the third is found in yeast. As a special case of methylotrophs, various amines can be used as carbon sources in trimethylamine metabolism.

Serine biosynthesis, glycerate-3P => serine (module M00020, complete in this genome)
(1) 3-Phospho-D-glycerate => 3-Phosphonooxypyruvate. 3-Phospho-D-glycerate + NAD+ <=> 3-Phosphonooxypyruvate + NADH + H+ (R01513, EC 1.1.1.95). Catalysed by D-3-phosphoglycerate dehydrogenase / 2-oxoglutarate reductase: PSEBR_a255.
(2) 3-Phosphonooxypyruvate => O-Phospho-L-serine. O-Phospho-L-serine + 2-Oxoglutarate <=> 3-Phosphonooxypyruvate + L-Glutamate (R04173, EC 2.6.1.52). Catalysed by phosphoserine aminotransferase: PSEBR_a1549.
(3) O-Phospho-L-serine => L-Serine. O-Phospho-L-serine + H2O <=> L-Serine + Orthophosphate (R00582, EC 3.1.3.3). Catalysed by phosphoserine phosphatase: PSEBR_a525; phosphoserine / homoserine phosphotransferase: PSEBR_a3964.

Formaldehyde assimilation, serine pathway (module M00346, partly present)
(1) Glycine => L-Serine. 5,10-Methylenetetrahydrofolate + Glycine + H2O <=> Tetrahydrofolate + L-Serine (R00945, EC 2.1.2.1). Catalysed by glycine hydroxymethyltransferase: PSEBR_a4691, PSEBR_a5215, PSEBR_a3880, PSEBR_a4879.
(2) L-Serine => Hydroxypyruvate. Reaction R00588. No gene is listed for this step.
(3) Hydroxypyruvate => D-Glycerate. D-Glycerate + NAD+ <=> Hydroxypyruvate + NADH + H+ (R01388, EC 1.1.1.29). Catalysed by glycerate dehydrogenase: PSEBR_a866.
(4) D-Glycerate => 2-Phospho-D-glycerate. D-Glycerate + ATP <=> 2-Phospho-D-glycerate + ADP (R08572, EC 2.7.1.165). Catalysed by glycerate 2-kinase: PSEBR_a4159.
(5) 2-Phospho-D-glycerate <=> Phosphoenolpyruvate. 2-Phospho-D-glycerate <=> Phosphoenolpyruvate + H2O (R00658, EC 4.2.1.11). Catalysed by enolase 1/2/3: PSEBR_a1085.
(6) Phosphoenolpyruvate => Oxaloacetate. Orthophosphate + Oxaloacetate <=> H2O + Phosphoenolpyruvate + CO2 (R00345, EC 4.1.1.31). Catalysed by phosphoenolpyruvate carboxylase: PSEBR_a1033.
(7) Oxaloacetate => (S)-Malate. Reaction R00342. No gene is listed for this step.
(8) (S)-Malate => L-Malyl-CoA. Reaction R01256. No gene is listed for this step.
(9) L-Malyl-CoA => Glyoxylate. Reaction R00473. No gene is listed for this step.
(10) Glyoxylate => Glycine. Reaction R00588. No gene is listed for this step.

Formaldehyde assimilation, xylulose monophosphate pathway (module M00344, partly present)
(1) Formaldehyde => Glycerone. Reaction R01440. No gene is listed for this step.
(2) Glycerone => Glycerone phosphate. Reaction R01011. No gene is listed for this step.
(3) Glycerone phosphate <=> D-Fructose 1,6-bisphosphate. D-Fructose 1,6-bisphosphate <=> Glycerone phosphate + D-Glyceraldehyde 3-phosphate (R01068, EC 4.1.2.13). Catalysed by fructose-bisphosphate aldolase, class II: PSEBR_a5265.
(4) D-Fructose 1,6-bisphosphate => D-Fructose 6-phosphate. D-Fructose 1,6-bisphosphate + H2O <=> D-Fructose 6-phosphate + Orthophosphate (R00762, EC 3.1.3.11). Catalysed by fructose-1,6-bisphosphatase I: PSEBR_a369.

Further reactions
  Acetyl phosphate <=> Acetyl-CoA. Acetyl-CoA + Orthophosphate <=> CoA + Acetyl phosphate (R00230, EC 2.3.1.8). Catalysed by phosphate acetyltransferase: PSEBR_a4723.
  Acetate <=> Acetyl-CoA. ATP + Acetate + CoA <=> AMP + Diphosphate + Acetyl-CoA (R00235, EC 6.2.1.1). Catalysed by acetyl-CoA synthetase: PSEBR_a2939, PSEBR_a4820, PSEBR_a4325.
  L-Serine => 5,10-Methylenetetrahydromethanopterin. L-Serine + 5,6,7,8-Tetrahydromethanopterin <=> 5,10-Methylenetetrahydromethanopterin + Glycine + H2O (R09099, EC 2.1.2.1). Catalysed by glycine hydroxymethyltransferase: PSEBR_a4691, PSEBR_a5215, PSEBR_a3880, PSEBR_a4879.
  2-Phospho-D-glycerate <=> 3-Phospho-D-glycerate (R01518, EC 5.4.2.12). Catalysed by 2,3-bisphosphoglycerate-independent phosphoglycerate mutase: PSEBR_a351.
  Formate => CO2. Formate + NAD+ <=> H+ + CO2 + NADH (R00519, EC 1.17.1.9). Catalysed by formate dehydrogenase major subunit: PSEBR_a2583; formate dehydrogenase iron-sulfur subunit: PSEBR_a2582; formate dehydrogenase subunit delta: PSEBR_a2584; formate dehydrogenase subunit gamma: PSEBR_a2581.
  Pyruvate => Phosphoenolpyruvate. ATP + Pyruvate + H2O <=> AMP + Phosphoenolpyruvate + Orthophosphate (R00199, EC 2.7.9.2). Catalysed by pyruvate, water dikinase: PSEBR_a1677.
  Formaldehyde => Formate. Formaldehyde + NAD+ + H2O <=> Formate + NADH + H+ (R00604, EC 1.2.1.46). Catalysed by glutathione-independent formaldehyde dehydrogenase: PSEBR_a5209.
  S-(Hydroxymethyl)glutathione => S-Formylglutathione. S-(Hydroxymethyl)glutathione + NAD+ <=> S-Formylglutathione + NADH + H+ (R06983, EC 1.1.1.284). Catalysed by S-(hydroxymethyl)glutathione dehydrogenase / alcohol dehydrogenase: PSEBR_a1089, PSEBR_a3630.
  S-Formylglutathione => Formate. S-Formylglutathione + H2O <=> Formate + Glutathione (R00527, EC 3.1.2.12). Catalysed by S-formylglutathione hydrolase: PSEBR_a1090.
  Methylamine => N-Methyl-L-glutamate. Methylamine + L-Glutamate <=> Ammonia + N-Methyl-L-glutamate (R01586, EC 2.1.1.21). Catalysed by methylamine---glutamate N-methyltransferase subunit A: PSEBR_a2213; methylamine---glutamate N-methyltransferase subunit B: PSEBR_a2214; methylamine---glutamate N-methyltransferase subunit C: PSEBR_a2215.
  Trimethylamine => Trimethylamine N-oxide. Trimethylamine + NADPH + H+ + Oxygen <=> Trimethylamine N-oxide + NADP+ + H2O (R05623, EC 1.14.13.148). Catalysed by trimethylamine monooxygenase: PSEBR_a2220.

Modules complete in this genome
  Serine biosynthesis, glycerate-3P => serine (M00020)
